EMBL GEMs marine actinobacterium PHSC20C1: Propanoate metabolism
Organism: marine actinobacterium PHSC20C1
3 reactions and 2 genes.
The model file names no subsystems; reactions are grouped by the subsystem or pathway that their identifiers have in BiGG, VMH, KEGG or MetaCyc, so a group may be only a fragment of its pathway.

reaction | equation | compartment | EC | gene rule | PMID
Acetyl-CoA synthase (propionate) | ATP + Coenzyme A + Propionate (n-C3:0) => AMP + Propanoyl-CoA + Diphosphate | cytosol | 6.2.1.17 | WP_040800810.1 | -
Propionyl-CoA carboxylase | ATP + Bicarbonate + Propanoyl-CoA => ADP + H+ + (S)-Methylmalonyl-CoA + Phosphate | cytosol | 6.4.1.3 | - | -
(S)-Methylmalonate semialdehyde:NAD+ oxidoreductase (CoA-propanoylating) | Coenzyme A + Nicotinamide adenine dinucleotide + (S)-Methylmalonate semialdehyde => CO2 + Nicotinamide adenine dinucleotide - reduced + Propanoyl-CoA | cytosol | 1.2.1.27 | WP_009774220.1 | -

Genes: WP_040800810.1, WP_009774220.1